Phenylalanine, tyrosine and tryptophan biosynthesis - Agrobacterium leguminum
KEGG pathway aleg00400
Organism: Agrobacterium leguminum (Prokaryotes > Bacteria > Alphaproteobacteria > Agrobacterium)
Genes are placed on KEGG's reference pathway by orthology. The organism may not use every step.
Class: Metabolism > Amino acid metabolism

## Shikimate pathway, phosphoenolpyruvate + erythrose-4P => chorismate (module M00022, complete in this genome)
1) Phosphoenolpyruvate + D-Erythrose 4-phosphate => 2-Dehydro-3-deoxy-D-arabino-heptonate 7-phosphate. Phosphoenolpyruvate + D-Erythrose 4-phosphate + H2O <=> 2-Dehydro-3-deoxy-D-arabino-heptonate 7-phosphate + Orthophosphate (R01826, EC 2.5.1.54). Catalysed by 3-deoxy-7-phosphoheptulonate synthase: CFBP4996_06375.
2) 2-Dehydro-3-deoxy-D-arabino-heptonate 7-phosphate => 3-Dehydroquinate. 2-Dehydro-3-deoxy-D-arabino-heptonate 7-phosphate <=> 3-Dehydroquinate + Orthophosphate (R03083, EC 4.2.3.4). Catalysed by 3-dehydroquinate synthase: aroB (CFBP4996_17710).
3) 3-Dehydroquinate <=> 3-Dehydroshikimate. 3-Dehydroquinate <=> 3-Dehydroshikimate + H2O (R03084, EC 4.2.1.10). Catalysed by 3-dehydroquinate dehydratase II: CFBP4996_28750, CFBP4996_28955, aroQ (CFBP4996_05035), aroQ (CFBP4996_24000).
4) 3-Dehydroshikimate <=> Shikimate. Shikimate + NADP+ <=> 3-Dehydroshikimate + NADPH + H+ (R02413, EC 1.1.1.25). Catalysed by shikimate dehydrogenase: CFBP4996_13005.
5) Shikimate => Shikimate 3-phosphate. ATP + Shikimate <=> ADP + Shikimate 3-phosphate (R02412, EC 2.7.1.71). Catalysed by shikimate kinase: CFBP4996_17715.
6) Shikimate 3-phosphate <=> 5-O-(1-Carboxyvinyl)-3-phosphoshikimate. Phosphoenolpyruvate + Shikimate 3-phosphate <=> Orthophosphate + 5-O-(1-Carboxyvinyl)-3-phosphoshikimate (R03460, EC 2.5.1.19). Catalysed by 3-phosphoshikimate 1-carboxyvinyltransferase: aroA (CFBP4996_01505).
7) 5-O-(1-Carboxyvinyl)-3-phosphoshikimate => Chorismate. 5-O-(1-Carboxyvinyl)-3-phosphoshikimate <=> Chorismate + Orthophosphate (R01714, EC 4.2.3.5). Catalysed by chorismate synthase: aroC (CFBP4996_02085).

## Tryptophan biosynthesis, chorismate => tryptophan (module M00023, complete in this genome)
1) Chorismate => Anthranilate. Chorismate + Ammonia <=> Anthranilate + Pyruvate + H2O (R00985, EC 4.1.3.27). Catalysed by anthranilate synthase: CFBP4996_09820. Alternatively: Chorismate + L-Glutamine <=> Anthranilate + Pyruvate + L-Glutamate (R00986, EC 4.1.3.27). Catalysed by anthranilate synthase: CFBP4996_09820.
2) Anthranilate <=> N-(5-Phospho-D-ribosyl)anthranilate. N-(5-Phospho-D-ribosyl)anthranilate + Diphosphate <=> Anthranilate + 5-Phospho-alpha-D-ribose 1-diphosphate (R01073, EC 2.4.2.18). Catalysed by anthranilate phosphoribosyltransferase: trpD (CFBP4996_06780).
3) N-(5-Phospho-D-ribosyl)anthranilate <=> 1-(2-Carboxyphenylamino)-1-deoxy-D-ribulose 5-phosphate (R03509, EC 5.3.1.24). Catalysed by phosphoribosylanthranilate isomerase: CFBP4996_13075.
4) 1-(2-Carboxyphenylamino)-1-deoxy-D-ribulose 5-phosphate <=> Indoleglycerol phosphate. 1-(2-Carboxyphenylamino)-1-deoxy-D-ribulose 5-phosphate <=> Indoleglycerol phosphate + CO2 + H2O (R03508, EC 4.1.1.48). Catalysed by indole-3-glycerol phosphate synthase: trpC (CFBP4996_06785).
5) Indoleglycerol phosphate <=> L-Tryptophan. L-Serine + Indoleglycerol phosphate <=> L-Tryptophan + D-Glyceraldehyde 3-phosphate + H2O (R02722, EC 4.2.1.20). Catalysed by tryptophan synthase alpha chain: trpA (CFBP4996_13085); tryptophan synthase beta chain: trpB (CFBP4996_13080).

## Phenylalanine biosynthesis, chorismate => phenylpyruvate => phenylalanine (module M00024, partly present)
1) Chorismate <=> Prephenate (R01715, EC 5.4.99.5). Catalysed by chorismate mutase: CFBP4996_12315.
2) Prephenate => Phenylpyruvate. Prephenate <=> Phenylpyruvate + H2O + CO2 (R01373, EC 4.2.1.51). Catalysed by prephenate dehydratase: CFBP4996_13470.
3) Phenylpyruvate <=> L-Phenylalanine. L-Phenylalanine + 2-Oxoglutarate <=> Phenylpyruvate + L-Glutamate (R00694, EC 2.6.1.1, 2.6.1.9). Catalysed by aspartate aminotransferase: CFBP4996_28105, CFBP4996_05735, CFBP4996_09335, CFBP4996_11190, CFBP4996_19425, CFBP4996_22255; histidinol-phosphate aminotransferase: CFBP4996_03435, hisC (CFBP4996_17645).

## Further reactions
Prephenate <=> 3-(4-Hydroxyphenyl)pyruvate. Prephenate + NAD+ <=> 3-(4-Hydroxyphenyl)pyruvate + CO2 + NADH + H+ (R01728, EC 1.3.1.12). Catalysed by cyclohexadieny/prephenate dehydrogenase: CFBP4996_17640.
3-(4-Hydroxyphenyl)pyruvate <=> L-Tyrosine. L-Tyrosine + 2-Oxoglutarate <=> 3-(4-Hydroxyphenyl)pyruvate + L-Glutamate (R00734, EC 2.6.1.1, 2.6.1.9). Catalysed by aspartate aminotransferase: CFBP4996_28105, CFBP4996_05735, CFBP4996_09335, CFBP4996_11190, CFBP4996_19425, CFBP4996_22255; histidinol-phosphate aminotransferase: CFBP4996_03435, hisC.
L-Arogenate => L-Tyrosine. L-Arogenate + NAD+ <=> L-Tyrosine + CO2 + NADH + H+ (R00732, EC 1.3.1.43). Catalysed by cyclohexadieny/prephenate dehydrogenase: CFBP4996_17640.
L-Arogenate => L-Phenylalanine. L-Arogenate <=> L-Phenylalanine + H2O + CO2 (R00691, EC 4.2.1.51). Catalysed by prephenate dehydratase: CFBP4996_13470.
3-Dehydroshikimate => 3,4-Dihydroxybenzoate. 3-Dehydroshikimate <=> 3,4-Dihydroxybenzoate + H2O (R01627, EC 4.2.1.118). Catalysed by 3-dehydroshikimate dehydratase: CFBP4996_23990.
Shikimate <=> 3-Dehydroshikimate. Shikimate + PQQ <=> 3-Dehydroshikimate + PQQH2 (R02415, EC 1.1.5.8). Catalysed by quinate dehydrogenase (quinone): CFBP4996_16255.
Shikimate <=> 3-Dehydroshikimate. Shikimate + NAD+ <=> 3-Dehydroshikimate + NADH + H+ (R06847, EC 1.1.1.24). Catalysed by quinate/shikimate dehydrogenase (NAD+): CFBP4996_24005.
Indoleglycerol phosphate <=> Indole. Indoleglycerol phosphate <=> Indole + D-Glyceraldehyde 3-phosphate (R02340, EC 4.2.1.20). Catalysed by tryptophan synthase alpha chain: trpA; tryptophan synthase beta chain: trpB.
Indole => L-Tryptophan. L-Serine + Indole <=> L-Tryptophan + H2O (R00674, EC 4.2.1.20). Catalysed by tryptophan synthase alpha chain: trpA; tryptophan synthase beta chain: trpB.
Quinate <=> 3-Dehydroquinate. Quinate + NAD+ <=> 3-Dehydroquinate + NADH + H+ (R01872, EC 1.1.1.24). Catalysed by quinate/shikimate dehydrogenase (NAD+): CFBP4996_24005.
Quinate <=> 3-Dehydroquinate. Quinate + PQQ <=> PQQH2 + 3-Dehydroquinate (R01873, EC 1.1.5.8). Catalysed by quinate dehydrogenase (quinone): CFBP4996_16255.

## Modules complete in this genome
Shikimate pathway, phosphoenolpyruvate + erythrose-4P => chorismate (M00022)
Tryptophan biosynthesis, chorismate => tryptophan (M00023)
